Pdigitatum (Penicillium-GEMs): superpathway of allantoin degradation in yeast
Organism: Penicillium digitatum
5 reactions and 4 genes.
The model file names no subsystems; reactions are grouped by the subsystem or pathway that their identifiers have in BiGG, VMH, KEGG or MetaCyc, so a group may be only a fragment of its pathway.

reaction | equation | compartment | EC | gene rule | PMID
no name ENZRXN-1427 | H2O + (S)-(+)-allantoin => H+ + allantoate | CCO-CYTOSOL | - | 6251 | -
no name ENZRXN3O-1240 | allantoate + H2O => S-ureidoglycolate + urea | CCO-CYTOSOL | - | 7912 | -
no name ENZRXN-14398 | S-ureidoglycolate => glyoxylate + urea | CCO-CYTOSOL | - | 516 | -
no name ENZRXN3O-319 | urea + CO2 + H2O + ATP => ADP + phosphate + urea-1-carboxylate + 2 H+ | CCO-CYTOSOL | - | 705 | -
no name ENZRXN3O-933 | H2O + urea-1-carboxylate + 3 H+ => 2 CO2 + 2 ammonium | CCO-CYTOSOL | - | 705 | -